Organism: Pisum sativum
Source: MapMan bin assignment (PLAZA 5.0)

Factor (1):
Psat3g091760

DsDNA helicase (1):
Psat6g000440

MapMan bin: DNA damage response > interstrand crosslink (ICL) repair
Identifier: 14.8
Parent bin: DNA damage response
Child terms with annotated genes: DNA damage response > interstrand crosslink (ICL) repair > repair factor (SNM) (1); DNA damage response > interstrand crosslink (ICL) repair > dsDNA helicase (FANCJ) (1)
